EMBL GEMs Pseudomonas oryzae KCTC 32247: Pyruvate metabolism
Organism: Pseudomonas oryzae KCTC 32247
11 reactions and 14 genes.
The model file names no subsystems; reactions are grouped by the subsystem or pathway that their identifiers have in BiGG, VMH, KEGG or MetaCyc, so a group may be only a fragment of its pathway.

reaction | equation | compartment | EC | gene rule | PMID
Acetate kinase | Acetate + ATP <-> Acetyl phosphate + ADP | cytosol | 2.7.2.15 | WP_090347043.1 | -
Phosphotransacetylase | Acetyl-CoA + Phosphate <-> Acetyl phosphate + CoA | cytosol | 2.3.1.8 | WP_090347042.1 | -
Acetyl-CoA synthetase | Acetate + ATP + CoA -> Acetyl-CoA + AMP + Diphosphate | cytosol | 6.2.1.1 | WP_090351225.1 or WP_090351660.1 | -
Acetaldehyde dehydrogenase (acetylating) | Acetaldehyde + CoA + NAD+ <-> Acetyl-CoA + H+ + NADH | cytosol | 1.2.1.10 | WP_090348261.1 or WP_090349092.1 or WP_090350892.1 | -
Succinyl-CoA:acetate CoA transferase | Acetate + Succinyl-CoA <-> Acetyl-CoA + Succinate | cytosol | 2.8.3.18 | WP_090351130.1 | -
Aldose reductase (acetol) | Acetol + H+ + NADPH -> (S)-Propane-1,2-diol + NADP+ | cytosol | - | - | -
D-Lactaldehyde NAD+ oxidoreductase (glutathione-formylating) | Reduced glutathione + D-Lactaldehyde + NAD+ <-> H+ + (R)-S-Lactoylglutathione + NADH | cytosol | - | WP_090348834.1 | -
D-lactate dehydrogenase | D-Lactate + NAD+ <-> H+ + NADH + Pyruvate | cytosol | 1.1.1.28 | WP_090349317.1 | -
Oxaloacetate decarboxylase | H+ + Oxaloacetate -> CO2 + Pyruvate | cytosol | 4.1.1.3 | WP_090347290.1 or WP_090351006.1 | -
Alcohol dehydrogenase  reverse rxn  acetaldehyde   ethanol | Acetaldehyde + H+ + NADH -> Ethanol + NAD+ | cytosol | 1.1.1.71 | WP_090350999.1 | -
Alcohol dehydrogenase (ethanol) | Ethanol + NAD+ <-> Acetaldehyde + H+ + NADH | cytosol | 1.1.1.71 | WP_090348834.1 or WP_090350999.1 or WP_090351902.1 | -